Zfand6
Organism: Rattus norvegicus (translated from human by orthology)
Evidence: text mining, prediction, high-throughput screens or automatic expansion of pathway diagrams; not curated as such by hand
Identifier: Q6DGF4
Protein name: AN1-type zinc finger protein 6

Text-mined or predicted regulation:
Transcription factors without a cited paper, each regulates transcription of Zfand6: A0A8I6ASJ8 [JASPAR, ReMap, DoRothEA confidence C]; A6K2T4, Nfyb, Pou2f1, Prdm1, Sp2, Sp4 [ReMap, DoRothEA confidence D]; E2f4, Ets1, Fos, Foxa1, Gata2, Gata3, Hnf4a, Mitf, Runx1, Spi1, Tfap2c [PAZAR, DoRothEA confidence D]